Organism: Zhihengliuella halotolerans. Proteins placed by automatic annotation (unreviewed entries).

Sub-pathway: protein N(6)-(lipoyl)lysine from octanoyl-[acyl-carrier-protein]
Step 1 of 2: lipoyl(octanoyl) transferase (EC 2.3.1.181). Genes: lipB (EV380_0684, A0A4Q8AAI9)
  octanoyl-[ACP] + L-lysyl-[protein] = N(6)-octanoyl-L-lysyl-[protein] + holo-[ACP] + H(+) [RHEA:17665]
Step 2 of 2: lipoyl synthase (EC 2.8.1.8). Genes: lipA (EV380_0683, A0A4V2G9N9)
  [[Fe-S] cluster scaffold protein carrying a second [4Fe-4S](2+) cluster] + N(6)-octanoyl-L-lysyl-[protein] + 2 oxidized [2Fe-2S]-[ferredoxin] + 2 S-adenosyl-L-methionine + 4 H(+) = [[Fe-S] cluster scaffold protein] + N(6)-[(R)-dihydrolipoyl]-L-lysyl-[protein] + 4 Fe(3+) + 2 hydrogen sulfide + 2 5'-deoxyadenosine + 2 L-methionine + 2 reduced [2Fe-2S]-[ferredoxin] [RHEA:16585]

Pathway: protein lipoylation via endogenous pathway (protein modification) in Zhihengliuella halotolerans.
